UDP-N-acetyl-alpha-D-glucosamine biosynthesis in Vreelandella subglaciescola

Class: Nucleotide-sugar biosynthesis. Proteins placed by automatic annotation (unreviewed entries).

Sub-pathway: UDP-N-acetyl-alpha-D-glucosamine from N-acetyl-alpha-D-glucosamine 1-phosphate
Step 1 of 1: UDP-N-acetylglucosamine diphosphorylase (EC 2.7.7.23); glucosamine-1-phosphate N-acetyltransferase (EC 2.3.1.157). Genes: glmU (SAMN05878437_1938, A0A1M7H6M5)
  N-acetyl-alpha-D-glucosamine 1-phosphate + UTP + H(+) = UDP-N-acetyl-alpha-D-glucosamine + diphosphate [RHEA:13509]
  alpha-D-glucosamine 1-phosphate + acetyl-CoA = N-acetyl-alpha-D-glucosamine 1-phosphate + CoA + H(+) [RHEA:13725]
